Carbohydrate-active enzymes of one genome, by CAZy family (locus or protein name [GenBank protein]).
Glycoside Hydrolases (GH) in 43 proteins; GlycosylTransferases (GT) in 21 proteins; Polysaccharide Lyases (PL) in 1 proteins; Carbohydrate Esterases (CE) in 4 proteins; Carbohydrate-Binding Modules (CBM) in 4 proteins

GH1
  PPA1146 [AAT82894.1]
GH2
  PPA1033 [AAT82785.1]
  PPA1700 [AAT83431.1]
  PPA2333 [AAT84037.1]
GH3
  PPA1645 [AAT83382.1]
  PPA2164 [AAT83870.1]
GH4
  PPA0061 [AAT81821.1]
GH5
  PPA1460 [AAT83208.1]
  PPA0644 [AAT82400.1]
  PPA2106 [AAT83813.1]
GH13
  PPA1630 [AAT83367.1]
  PPA1113 [AAT82861.1]
  PPA0592 [AAT82347.1]
  PPA1114 [AAT82862.1]
GH16
  PPA2056 [AAT83769.1]
GH18
  PPA0990 [AAT82743.1]
GH20
  PPA0066 [AAT81826.1]
GH25
  PPA1662 [AAT83394.1]
GH29
  PPA0607 [AAT82363.1]
  PPA2070 [AAT83781.1]
GH31
  PPA2332 [AAT84036.1]
GH33
  sialidase (PaNA; PPA1560) [AAT83304.1]
  PPA0685 [AAT82441.1]
  PPA0684 [AAT82440.1]
GH35
  PPA1819 (fragment) [AAT83545.1]
GH35+GH20
  PPA1820 (probable fragment) [AAT83546.1]
GH36
  PPA2057 [AAT83770.1]
GH38
  PPA1459 [AAT83207.1]
  PPA0062 [AAT81822.1]
GH51
  PPA2308 (probable fragment) [AAT84014.1]
GH65
  PPA1108 [AAT82856.1]
GH77
  PPA1683 [AAT83414.1]
GH85
  PPA1805 [AAT83531.1]
GH95
  PPA0089 [AAT81849.1]
GH112
  PPA0083 (GnpA) [AAT81843.1]
GH123
  PPA1958 [AAT83675.1]
GH125
  PPA0065 [AAT81825.1]
GH154
  PPA0381 (fragment) [AAT82133.1]
GH184
  PPA0629 [AAT82385.1]
GT2
  PPA1222 [AAT82971.1]
  PPA1698 [AAT83429.1]
  PPA1693 [AAT83424.1]
GT4
  PPA1824 [AAT83550.1]
  PPA0639 [AAT82395.1]
  PPA0158 [AAT81915.1]
  PPA0149 [AAT81907.1]
  PPA1791 (fragment) [AAT83521.1]
  PPA0673 [AAT82429.1]
  PPA0147 [AAT81905.1]
  PPA0130 [AAT81888.1]
GT20
  PPA0961 [AAT82714.1]
GT28
  PPA0758 [AAT82514.1]
GT35
  PPA0081 [AAT81841.1]
GT39
  PPA0523 [AAT82276.1]
GT51
  PPA0126 [AAT81884.1]
  PPA2149 [AAT83856.1]
GT87
  PPA0681 [AAT82437.1]
GT119
  PPA0186 [AAT81944.1]
  PPA0757 [AAT82513.1]
GTnc
  PPA0131 [AAT81889.1]
PL8
  exo-hyaluronate lyase (HylB; HYL-IB/II; PPA0380) [AAT82132.1]
CE4
  PPA2146 [AAT83853.1]
  PPA0363 [AAT82117.1]
  PPA2143 [AAT83850.1]
CE9
  PPA0484 [AAT82236.1]
CBM32
  PPA1821 [AAT83547.1]
CBM32+GH101
  core 1 / core 3 endo-α-N-acetylgalactosaminidase (EngPA; PPA1569) [AAT83312.1]
CBM48+GH13
  PPA1115 [AAT82863.1]
  PPA1111 [AAT82859.1]

Name of this entry: Cutibacterium acnes KPA171202.